Protein ubiquitination in Sousa chinensis

Class: Protein modification. Proteins placed by automatic annotation (unreviewed entries).

Member: non-specific serine/threonine protein kinase (EC 2.7.11.1). Genes: DBR06_SOUSAS2110227 (A0A484GWB0)
  L-seryl-[protein] + ATP = O-phospho-L-seryl-[protein] + ADP + H(+) [RHEA:17989]
  L-threonyl-[protein] + ATP = O-phospho-L-threonyl-[protein] + ADP + H(+) [RHEA:46608]
Other members. Genes: DBR06_SOUSAS16210013 (A0A484GGT1), DBR06_SOUSAS9710003 (A0A484GH18), DBR06_SOUSAS33710041 (A0A484GHF0), DBR06_SOUSAS18510027 (A0A484GHX4), DBR06_SOUSAS38010006 (A0A484GI80), DBR06_SOUSAS2810042 (A0A484GI84), DBR06_SOUSAS21710023 (A0A484GJ51), DBR06_SOUSAS1110077 (A0A484GJ75), DBR06_SOUSAS8910023 (A0A484GJB4), DBR06_SOUSAS1110222 (A0A484GJF6), DBR06_SOUSAS810075 (A0A484GJU6), DBR06_SOUSAS7510028 (A0A484GK46), DBR06_SOUSAS21710024 (A0A484GKG5), DBR06_SOUSAS7510072 (A0A484GKL0), DBR06_SOUSAS5910072 (A0A484GKX7), DBR06_SOUSAS11510013 (A0A484GLV6), DBR06_SOUSAS11210039 (A0A484GM50), DBR06_SOUSAS210141 (A0A484GMD5), DBR06_SOUSAS26910003 (A0A484GNC2), DBR06_SOUSAS22910011 (A0A484GP83), DBR06_SOUSAS37110007 (A0A484GP92), DBR06_SOUSAS1410152 (A0A484GQ22), DBR06_SOUSAS5310080 (A0A484GQ57), DBR06_SOUSAS1410022 (A0A484GQB6), DBR06_SOUSAS40610010 (A0A484GRA9), DBR06_SOUSAS110454 (A0A484GS21), DBR06_SOUSAS1710006 (A0A484GSU1), DBR06_SOUSAS610162 (A0A484GSU7), DBR06_SOUSAS1710121 (A0A484GT20), DBR06_SOUSAS1710097 (A0A484GTE7), DBR06_SOUSAS2110102 (A0A484GUE6), DBR06_SOUSAS2110149 (A0A484GUW5), DBR06_SOUSAS2110257 (A0A484GV47), DBR06_SOUSAS2110003 (A0A484GVA0), DBR06_SOUSAS2110233 (A0A484GVT2), DBR06_SOUSAS3410080 (A0A484GW96), DBR06_SOUSAS2910056 (A0A484GW99), DBR06_SOUSAS22110024 (A0A484GWJ4), DBR06_SOUSAS8210134 (A0A484GWR6), DBR06_SOUSAS8210185 (A0A484GYJ6), DBR06_SOUSAS8210235 (A0A484GYN4), DBR06_SOUSAS13310018 (A0A484GZ82), DBR06_SOUSAS7910004 (A0A484H0G6), DBR06_SOUSAS28710003 (A0A484H0L4), DBR06_SOUSAS9810068 (A0A484H0V5), DBR06_SOUSAS7910109 (A0A484H1B7), DBR06_SOUSAS34110012 (A0A484H1X8), DBR06_SOUSAS19910017 (A0A484H224), DBR06_SOUSAS13010022 (A0A484H2F9), DBR06_SOUSAS1810049 (A0A484H307), DBR06_SOUSAS1610013 (A0A484H326), RNF8 (DBR06_SOUSAS1810141, A0A484H3D2), DBR06_SOUSAS1810201 (A0A484H3E0), DBR06_SOUSAS37310010 (A0A484H3Q8), DBR06_SOUSAS13010023 (A0A484H423)
